Organism: Solanum tuberosum
Source: MapMan bin assignment (Mercator4 v7, UniTato)

Citrate shuttle (20):
- Soltu.DM.06G027040
- Soltu.DM.05G023400
- Soltu.DM.01G000990
- Soltu.DM.08G029690
- LOC102580634 (mitochondrial pyruvate carrier 1-like)
- Soltu.DM.09G026740
- Soltu.DM.04G014270
- Soltu.DM.12G025380
- Soltu.DM.05G009060
- Soltu.DM.03G035720
- Soltu.DM.08G014620
- Soltu.DM.01G019520
- Soltu.DM.12G010030
- Sotub08g009350
- Soltu.DM.10G015540
- Soltu.DM.01G040790
- Soltu.DM.11G000890
- Soltu.DM.12G001690
- Soltu.DM.01G031350
- Soltu.DM.05G019720

Degradation (49):
Soltu.DM.02G032670, Soltu.DM.02G032640, Soltu.DM.12G025050, Soltu.DM.05G024830, Soltu.DM.07G026310, Soltu.DM.04G002110, Soltu.DM.02G007400, Soltu.DM.05G012450, Soltu.DM.12G005000, Soltu.DM.09G018310, Soltu.DM.12G028700, Soltu.DM.01G021620, Soltu.DM.07G017750, Soltu.DM.06G014670, Soltu.DM.08G024620, Soltu.DM.08G017780, Soltu.DM.12G001600, Soltu.DM.12G023250, Soltu.DM.03G024540, Soltu.DM.07G021850, Soltu.DM.04G001980, Soltu.DM.02G032650, Soltu.DM.03G024530, Soltu.DM.01G032180, Soltu.DM.06G000460,
Soltu.DM.07G017900, Soltu.DM.01G038790, Soltu.DM.04G001960, Soltu.DM.01G019990, Soltu.DM.08G017770, Soltu.DM.01G021260, Soltu.DM.03G033450, Soltu.DM.04G021650, Soltu.DM.08G024630, Soltu.DM.09G024110, Soltu.DM.09G028490, Soltu.DM.01G045790, Soltu.DM.10G003860, Soltu.DM.07G028610, Soltu.DM.07G007990, Soltu.DM.03G024520, Soltu.DM.12G001500, Soltu.DM.10G022610, Soltu.DM.02G032680, Soltu.DM.10G019600, Soltu.DM.05G001520, Soltu.DM.04G001990, Soltu.DM.08G017740, Soltu.DM.06G014660

Acetyl-CoA generation (19):
Soltu.DM.02G004460 Soltu.DM.08G022990 Soltu.DM.04G004400 Soltu.DM.07G006670 Soltu.DM.01G046170 Soltu.DM.09G025440 Sotub03g006930 Soltu.DM.11G009990 Soltu.DM.03G023100 LOC102604284 Sotub11g013600 Soltu.DM.07G013720 Soltu.DM.05G002890 Soltu.DM.05G023090 Soltu.DM.12G026500 Soltu.DM.01G040120 LOC102589456 Soltu.DM.08G007030 Soltu.DM.02G034710

Acetyl-CoA carboxylation (14):
- Soltu.DM.01G003920
- Soltu.DM.01G033260
- Soltu.DM.03G020470
- Soltu.DM.04G009800
- Soltu.DM.04G020890
- Soltu.DM.04G037860
- Soltu.DM.05G026980
- Soltu.DM.06G010380
- Soltu.DM.06G023720
- Soltu.DM.06G025560
- Soltu.DM.08G009500
- Soltu.DM.09G000740
- Soltu.DM.12G004800
- Soltu.DM.12G007150

Plastidial synthase (ptFAS) system (21):
Soltu.DM.01G044290, Soltu.DM.06G027060, Soltu.DM.03G036920, Soltu.DM.12G024780, Soltu.DM.09G029740, Soltu.DM.05G010900, Soltu.DM.01G022640, Soltu.DM.02G004890, Soltu.DM.12G026340, Soltu.DM.08G029540, Soltu.DM.08G006610, Soltu.DM.03G020180, Soltu.DM.01G002010, Soltu.DM.07G013190, Soltu.DM.03G032650, Soltu.DM.03G020290, Soltu.DM.10G029250, Soltu.DM.08G001970, Soltu.DM.02G013830, Soltu.DM.06G033680, Soltu.DM.06G015720

Mitochondrial synthase (mtFAS) system (19):
- Soltu.DM.01G002710
- Soltu.DM.01G029910
- Soltu.DM.02G028340
- Soltu.DM.03G032650
- Soltu.DM.05G026930
- Soltu.DM.06G030390
- Soltu.DM.07G016840
- Soltu.DM.09G003070
- Soltu.DM.11G000750
- Soltu.DM.11G025990
- Soltu.DM.11G026000
- Soltu.DM.12G003550
- Soltu.DM.12G003560
- Soltu.DM.12G003580
- Soltu.DM.12G003590
- Soltu.DM.12G003600
- Soltu.DM.12G003620
- Soltu.DM.12G003640
- Soltu.DM.12G010410

Endoplasmic reticulum-localized elongase (FAE) system (44):
Soltu.DM.06G019860 Soltu.DM.02G033700 Sotub10g013760 Soltu.DM.03G016260 Soltu.DM.03G011660 Soltu.DM.06G014900 Sotub10g011630 Soltu.DM.08G015990 Soltu.DM.05G003200 Soltu.DM.12G024680 Soltu.DM.02G007010 Soltu.DM.10G005260 Soltu.DM.06G034500 Soltu.DM.06G014910 Soltu.DM.09G020480 Soltu.DM.04G035480 Soltu.DM.12G006600 Soltu.DM.05G003210 Soltu.DM.08G009020 Soltu.DM.04G008710 Soltu.DM.11G026630 Soltu.DM.07G007010 Soltu.DM.11G003030 Soltu.DM.05G010420 PGSC0003DMG400012742
PGSC0003DMG400023810 Soltu.DM.05G000010 PGSC0003DMG400010044 Soltu.DM.05G025000 Soltu.DM.01G043230 Sotub01g041190 Soltu.DM.02G025730 Soltu.DM.06G014890 Soltu.DM.04G034820 Soltu.DM.12G007430 Soltu.DM.11G026410 Soltu.DM.03G000410 Soltu.DM.09G025530 Soltu.DM.02G029960 Soltu.DM.11G026450 Soltu.DM.03G006260 Soltu.DM.09G029490 Soltu.DM.06G014880 Soltu.DM.08G015830

Desaturation (57):
LOC102605483, PGSC0003DMG400010597, Soltu.DM.01G001990, Soltu.DM.01G005520, Soltu.DM.01G007630, Soltu.DM.01G007640, Soltu.DM.01G007650, Soltu.DM.01G007660, Soltu.DM.01G035420, Soltu.DM.03G010090, Soltu.DM.03G011100, Soltu.DM.03G021890, Soltu.DM.03G030790, Soltu.DM.04G012440, Soltu.DM.04G032930, Soltu.DM.05G001010, Soltu.DM.06G002230, Soltu.DM.06G003120, Soltu.DM.06G003130, Soltu.DM.06G009560, Soltu.DM.06G012470, Soltu.DM.06G014030, Soltu.DM.06G014400, Soltu.DM.06G015970, Soltu.DM.06G015980,
Soltu.DM.06G015990, Soltu.DM.06G016000, Soltu.DM.06G016020, Soltu.DM.06G016030, Soltu.DM.06G016040, Soltu.DM.06G033760, Soltu.DM.07G000550, Soltu.DM.07G026100, Soltu.DM.09G017930, Soltu.DM.10G025910, Soltu.DM.11G003960, Soltu.DM.11G003990, Soltu.DM.11G004020, Soltu.DM.12G000350, Soltu.DM.12G000360, Soltu.DM.12G000370, Soltu.DM.12G000380, Soltu.DM.12G000390, Soltu.DM.12G000400, Soltu.DM.12G000420, Soltu.DM.12G000450, Soltu.DM.12G000460, Soltu.DM.12G002810, Soltu.DM.12G009350, Soltu.DM.12G009370,
Soltu.DM.12G009380, Soltu.DM.12G009390, Soltu.DM.12G009510, Soltu.DM.12G011150, Soltu.DM.12G011170, Sotub06g018480, Sotub12g032570

Transport (8):
- Soltu.DM.03G026970
- Soltu.DM.04G011560
- Soltu.DM.04G021390
- Soltu.DM.06G026060
- Soltu.DM.06G026080
- Soltu.DM.07G026150
- Soltu.DM.09G011110
- Soltu.DM.10G028170

Cyclopropanation (8):
Soltu.DM.03G006450 Soltu.DM.04G021060 Soltu.DM.04G021070 Soltu.DM.04G021080 Soltu.DM.09G027160 Soltu.DM.09G027170 Soltu.DM.09G027180 Soltu.DM.10G018100

MapMan bin: Lipid metabolism > fatty acid metabolism
Identifier: 5.1
Parent bin: Lipid metabolism
Child terms with annotated genes: Lipid metabolism > fatty acid metabolism > citrate shuttle (20); Lipid metabolism > fatty acid metabolism > fatty acid degradation (49); Lipid metabolism > fatty acid metabolism > acetyl-CoA generation (19); Lipid metabolism > fatty acid metabolism > acetyl-CoA carboxylation (14); Lipid metabolism > fatty acid metabolism > plastidial fatty acid synthase (ptFAS) system (21); Lipid metabolism > fatty acid metabolism > mitochondrial fatty acid synthase (mtFAS) system (19); Lipid metabolism > fatty acid metabolism > endoplasmic reticulum-localized fatty acid elongase (FAE) system (44); Lipid metabolism > fatty acid metabolism > fatty acid desaturation (57); Lipid metabolism > fatty acid metabolism > fatty acid transport (8); Lipid metabolism > fatty acid metabolism > fatty acid cyclopropanation (8)
